DTDP-L-rhamnose biosynthesis in Runella aurantiaca

Class: Carbohydrate biosynthesis. Proteins placed by automatic annotation (unreviewed entries).

Member: dTDP-4-dehydrorhamnose 3,5-epimerase (EC 5.1.3.13). Genes: rfbC (DVG78_09215, A0A369IGL3)
  dTDP-4-dehydro-6-deoxy-alpha-D-glucose = dTDP-4-dehydro-beta-L-rhamnose [RHEA:16969]
Member: dTDP-4-dehydrorhamnose reductase (EC 1.1.1.133). Genes: DVG78_28185 (A0A369HZ14), DVG78_21330 (A0A369I336)
  dTDP-beta-L-rhamnose + NADP(+) = dTDP-4-dehydro-beta-L-rhamnose + NADPH + H(+) [RHEA:21796]
